1-deoxy-D-xylulose 5-phosphate biosynthesis in Geodermatophilus poikilotrophus

Class: Metabolic intermediate biosynthesis. Proteins placed by automatic annotation (unreviewed entries).

Sub-pathway: 1-deoxy-D-xylulose 5-phosphate from D-glyceraldehyde 3-phosphate and pyruvate
Step 1 of 1: 1-deoxy-D-xylulose-5-phosphate synthase (EC 2.2.1.7). Genes: dxs (SAMN04488546_1900, A0A1I0D2Y8)
  D-glyceraldehyde 3-phosphate + pyruvate + H(+) = 1-deoxy-D-xylulose 5-phosphate + CO2 [RHEA:12605]
